# O-Antigen nucleotide sugar biosynthesis - Pampinifervens diazotrophicum
KEGG pathway pdiz00541
Organism: Pampinifervens diazotrophicum (Prokaryotes > Bacteria > Aquificota > Pampinifervens)
Derived from the reference map by orthology, which does not show that the pathway is active here.
Only part of this genome's gene assignments is listed here.
Class: Metabolism > Glycan biosynthesis and metabolism

## CMP-KDO biosynthesis, ribulose-5P => CMP-KDO (module M00063, complete in this genome)
(1) D-Ribulose 5-phosphate <=> D-Arabinose 5-phosphate. Reaction R01530.
(2) D-Arabinose 5-phosphate => 3-Deoxy-D-manno-octulosonate 8-phosphate. 3-Deoxy-D-manno-octulosonate 8-phosphate + Orthophosphate <=> Phosphoenolpyruvate + D-Arabinose 5-phosphate + H2O (R03254, EC 2.5.1.55). Catalysed by 2-dehydro-3-deoxyphosphooctonate aldolase (KDO 8-P synthase): kdsA (IAE16_06135).
(3) 3-Deoxy-D-manno-octulosonate 8-phosphate => 3-Deoxy-D-manno-octulosonate. Reaction R03350.
(4) 3-Deoxy-D-manno-octulosonate => CMP-3-deoxy-D-manno-octulosonate. CTP + 3-Deoxy-D-manno-octulosonate <=> Diphosphate + CMP-3-deoxy-D-manno-octulosonate (R03351, EC 2.7.7.38). Catalysed by 3-deoxy-manno-octulosonate cytidylyltransferase (CMP-KDO synthetase): kdsB (IAE16_04260).

## ADP-LDmanHep biosynthesis, sedoheptulose-7P => ADP-LDmanHep (module M00064, partly present)
(1) Sedoheptulose 7-phosphate <=> D-glycero-beta-D-manno-Heptose 7-phosphate (R05645, EC 5.3.1.28). Catalysed by D-sedoheptulose 7-phosphate isomerase: IAE16_04050.
(2) D-glycero-beta-D-manno-Heptose 7-phosphate => D-glycero-beta-D-manno-Heptose 1,7-bisphosphate. Reaction R05646.
(3) D-glycero-beta-D-manno-Heptose 1,7-bisphosphate => D-glycero-beta-D-manno-Heptose 1-phosphate. Reaction R05647.
(4) D-glycero-beta-D-manno-Heptose 1-phosphate => ADP-D-glycero-beta-D-manno-heptose. ATP + D-glycero-beta-D-manno-Heptose 1-phosphate <=> Diphosphate + ADP-D-glycero-beta-D-manno-heptose (R05644, EC 2.7.7.70). Catalysed by D-glycero-beta-D-manno-heptose 1-phosphate adenylyltransferase: rfaE2 (IAE16_03915).
(5) ADP-D-glycero-beta-D-manno-heptose <=> ADP-L-glycero-beta-D-manno-heptose (R05176, EC 5.1.3.20). Catalysed by ADP-L-glycero-D-manno-heptose 6-epimerase: rfaD (IAE16_03550).

## CMP-Pse5Ac7Ac biosynthesis, UDP-GlcNAc => CMP-Pse5Ac7Ac (module M01007, partly present)
(1) UDP-N-acetyl-alpha-D-glucosamine => UDP-2-acetamido-2,6-dideoxy-beta-L-arabino-hexos-4-ulose. UDP-N-acetyl-alpha-D-glucosamine <=> UDP-2-acetamido-2,6-dideoxy-beta-L-arabino-hexos-4-ulose + H2O (R09697, EC 4.2.1.115). Catalysed by UDP-N-acetylglucosamine 4,6-dehydratase: pseB (IAE16_01510).
(2) UDP-2-acetamido-2,6-dideoxy-beta-L-arabino-hexos-4-ulose => UDP-4-amino-4,6-dideoxy-N-acetyl-beta-L-altrosamine. Reaction R09825.
(3) UDP-4-amino-4,6-dideoxy-N-acetyl-beta-L-altrosamine => UDP-2,4-bis(acetamido)-2,4,6-trideoxy-beta-L-altropyranose. UDP-4-amino-4,6-dideoxy-N-acetyl-beta-L-altrosamine + Acetyl-CoA <=> UDP-2,4-bis(acetamido)-2,4,6-trideoxy-beta-L-altropyranose + CoA (R09842, EC 2.3.1.202). Catalysed by UDP-4-amino-4,6-dideoxy-N-acetyl-beta-L-altrosamine N-acetyltransferase: pseH (IAE16_01435).
(4) UDP-2,4-bis(acetamido)-2,4,6-trideoxy-beta-L-altropyranose => 2,4-Bis(acetamido)-2,4,6-trideoxy-beta-L-altropyranose. Reaction R09834.
(5) 2,4-Bis(acetamido)-2,4,6-trideoxy-beta-L-altropyranose => Pseudaminic acid. 2,4-Bis(acetamido)-2,4,6-trideoxy-beta-L-altropyranose + Phosphoenolpyruvate + H2O <=> Pseudaminic acid + Orthophosphate (R09841, EC 2.5.1.97). Catalysed by pseudaminic acid synthase: pseI (IAE16_01515).
(6) Pseudaminic acid => CMP-pseudaminic acid. Reaction R09843.

## Further reactions
* Sedoheptulose 7-phosphate <=> D-glycero-alpha-D-manno-Heptose 7-phosphate (R09769, EC 5.3.1.28). Catalysed by D-sedoheptulose 7-phosphate isomerase: IAE16_04050.
* D-Glucose 1-phosphate <=> UDP-glucose. UTP + D-Glucose 1-phosphate <=> Diphosphate + UDP-glucose (R00289, EC 2.7.7.9). Catalysed by UTP--glucose-1-phosphate uridylyltransferase: galU (IAE16_06330).
* N-Acetyl-alpha-D-glucosamine 1-phosphate => UDP-N-acetyl-alpha-D-glucosamine. UTP + N-Acetyl-alpha-D-glucosamine 1-phosphate <=> Diphosphate + UDP-N-acetyl-alpha-D-glucosamine (R00416, EC 2.7.7.23). Catalysed by bifunctional UDP-N-acetylglucosamine pyrophosphorylase / glucosamine-1-phosphate N-acetyltransferase: glmU (IAE16_08990).

## Modules complete in this genome
* CMP-KDO biosynthesis, ribulose-5P => CMP-KDO (M00063)
